A KEGG organism pathway
Organism: Trichomycterus rosablanca (Eukaryotes > Animals > Fishes > Siluriformes)
Genes are placed on KEGG's reference pathway by orthology. The organism may not use every step.

[Genes]
* eef1a1l3 (134300774): elongation factor 1-alpha [K03231]
* eef1a1a (134314829): elongation factor 1-alpha [K03231]
* eef1a1b (134329305): elongation factor 1-alpha [K03231]
* 134331786: elongation factor 1-alpha [K03231]
* 134331794: elongation factor 1-alpha [K03231]
* senp2 (134317050): sentrin-specific protease 2 (axin associating molecule) [K03345; EC 3.4.22.68]
* nmd3 (134302747): 60S ribosomal export protein NMD3 [K07562]
* ran (134319613): GTP-binding nuclear protein Ran [K07936]
* tprb (134320573): nucleoprotein TPR [K09291]
* tpra (134334609): nucleoprotein TPR [K09291]
* ube2ib (134310288): ubiquitin-conjugating enzyme E2 I [K10577]
* ube2ia (134331105): ubiquitin-conjugating enzyme E2 I [K10577]
* sumo2a (134316230): small ubiquitin-related modifier [K12160]
* sumo3a (134316498): small ubiquitin-related modifier [K12160]
* sumo1 (134316507): small ubiquitin-related modifier [K12160]
* sumo3b (134324433): small ubiquitin-related modifier [K12160]
* sumo2b (134334352): small ubiquitin-related modifier [K12160]
* ddx39b (134328696): ATP-dependent RNA helicase UAP56/SUB2 [K12812; EC 5.6.2.7]
* acin1b (134312410): apoptotic chromatin condensation inducer in the nucleus [K12875]
* rbm8a (134300929): RNA-binding protein 8A [K12876]
* magoh (134317687): protein mago nashi [K12877]
* thoc1 (134312542): THO complex subunit 1 [K12878]
* thoc2 (134319282): THO complex subunit 2 [K12879]
* thoc3 (134318997): THO complex subunit 3 [K12880]
* alyref (134336319): THO complex subunit 4 [K12881]
* ncbp1 (134319926): nuclear cap-binding protein subunit 1 [K12882]
* ncbp2 (134331519): nuclear cap-binding protein subunit 2 [K12883]
* eif4a3 (134331084): ATP-dependent RNA helicase [K13025; EC 5.6.2.7]
* pnn (134325814): pinin [K13114]
* snupn (134321825): snurportin-1 [K13151]
* srrm1 (134325798): serine/arginine repetitive matrix protein 1 [K13171]
* thoc5 (134321189): THO complex subunit 5 [K13174]
* thoc6 (134336194): THO complex subunit 6 [K13175]
* thoc7 (134301854): THO complex subunit 7 [K13176]
* sec13 (134301934): protein transport protein SEC13 [K14004]
* nxf1a (134318812): nuclear RNA export factor [K14284]
* nxf1b (134330958): nuclear RNA export factor [K14284]
* nxt2 (134319628): NTF2-related export protein 1/2 [K14285]
* xpot (134312259): exportin-T [K14288]
* 134326685: exportin-5 [K14289]
* xpo1b (134325104): exportin-1 [K14290]
* xpo1a (134328652): exportin-1 [K14290]
* phax (134332345): phosphorylated adapter RNA export protein [K14291]
* kpnb1 (134327614): importin subunit beta-1 [K14293]
* pym1 (134318238): partner of Y14 and mago [K14294]
* nup50 (134324751): nuclear pore complex protein Nup50 [K14295]
* nup153 (134331642): nuclear pore complex protein Nup153 [K14296]
* nup98 (134330935): nuclear pore complex protein Nup98-Nup96 [K14297]
* rae1 (134316568): mRNA export factor [K14298]
* seh1l (134303660): nucleoporin SEH1 [K14299]
* nup133 (134328555): nuclear pore complex protein Nup133 [K14300]
* nup107 (134316525): nuclear pore complex protein Nup107 [K14301]
* nup37 (134323992): nuclear pore complex protein Nup37 [K14302]
* nup160 (134319203): nuclear pore complex protein Nup160 [K14303]
* nup85 (134334218): nuclear pore complex protein Nup85 [K14304]
* nup43 (134320460): nuclear pore complex protein Nup43 [K14305]
* nup62l (134319286): nuclear pore complex protein Nup62 [K14306]
* nup58 (134300913): nucleoporin p58/p45 [K14307]
* nup54 (134330586): nuclear pore complex protein Nup54 [K14308]
* nup93 (134322817): nuclear pore complex protein Nup93 [K14309]
* nup205 (134322861): nuclear pore complex protein Nup205 [K14310]
* nup188 (134330836): nuclear pore complex protein Nup188 [K14311]
* nup155 (134332436): nuclear pore complex protein Nup155 [K14312]
* nup35 (134324374): nuclear pore complex protein Nup53 [K14313]
* nup210 (134333650): nuclear pore complex protein Nup210 [K14314]
* ndc1 (134334360): nucleoporin NDC1 [K14315]
* 134307780: nuclear pore complex protein Nup121 [K14316]
* pom121 (134332569): nuclear pore complex protein Nup121 [K14316]
* nup214 (134303020): nuclear pore complex protein Nup214 [K14317]
* nup88 (134303269): nuclear pore complex protein Nup88 [K14318]
* rangap1b (134321936): Ran GTPase-activating protein 1 [K14319]
* rangap1a (134334089): Ran GTPase-activating protein 1 [K14319]
* aaas (134318524): aladin [K14320]
* nup42 (134318371): nucleoporin-like protein 2 [K14321]
* casc3 (134336339): protein CASC3 [K14323]
* sap18 (134324197): histone deacetylase complex subunit SAP18 [K14324]
* 134336119: RNA-binding protein with serine-rich domain 1 [K14325]
* upf1 (134302594): regulator of nonsense transcripts 1 [K14326; EC 5.6.2.5, 5.6.2.3]
* upf2 (134312229): regulator of nonsense transcripts 2 [K14327]
* upf3b (134318888): regulator of nonsense transcripts 3 [K14328]
* upf3a (134324347): regulator of nonsense transcripts 3 [K14328]
* kpna5 (134302296): importin subunit alpha-6/7 [K15042]
* kpna6 (134328838): importin subunit alpha-6/7 [K15042]
* 134316552: importin subunit alpha-1/8 [K15043]
* kpna7 (134332926): importin subunit alpha-1/8 [K15043]
* kpna2 (134335843): importin subunit alpha-1/8 [K15043]
* tnpo3 (134313041): transportin-3 [K15436]
* cse1l (134301827): exportin-2 (importin alpha re-exporter) [K18423]
* xpo7 (134332435): exportin-7 [K18460]
* ddx19b (134301760): ATP-dependent RNA helicase DDX19/DBP5 [K18655; EC 5.6.2.7]
* ddx19a (134333480): ATP-dependent RNA helicase DDX19/DBP5 [K18655; EC 5.6.2.7]
* gle1 (134317550): nucleoporin GLE1 [K18723]
* tnpo2b (134328222): transportin-2 [K18727]
* tnpo2a (134335823): transportin-2 [K18727]
* ipo8 (134314385): importin-8 [K18755]
* ipo4 (134309768): importin-4 [K20221]
* ipo5 (134328277): importin-5 [K20222]
* ipo7 (134331628): importin-7 [K20223]
* ipo9 (134301839): importin-9 [K20224]
* tmem33 (134319008): transmembrane protein 33 [K20724]
* kpna4 (134302201): importin subunit alpha-4/3 [K23583]
* kpna3 (134328216): importin subunit alpha-4/3 [K23583]
* kpna1 (134301191): importin subunit alpha-5 [K23940]
* ahctf1 (134324913): protein ELYS [K25129]
* ipo11 (134318488): importin-11 [K25201]
* xpo4 (134323956): exportin-4 [K25203]
* xpo6 (134336172): exportin-6 [K25204]

The pathway described above: Nucleocytoplasmic transport - Trichomycterus rosablanca
KEGG pathway trn03013
Class: Genetic Information Processing > Translation
